# Amino acid metabolism > biosynthesis > glutamate family > glutamate-derived amino acids > ornithine > N-acetylglutamate-5-phosphate reductase

Organism: Dioscorea dumetorum
Source: MapMan bin assignment (PLAZA 5.0)

Genes assigned to this bin (2):
- DDU565G0112
- DDU766G0003

Identifier: 4.1.1.1.1.3
Parent bin: Amino acid metabolism > biosynthesis > glutamate family > glutamate-derived amino acids > ornithine
